Pentose phosphate pathway in Propithecus coquereli

Class: Carbohydrate degradation. Proteins placed by automatic annotation (unreviewed entries).

Sub-pathway: D-glyceraldehyde 3-phosphate and beta-D-fructose 6-phosphate from D-ribose 5-phosphate and D-xylulose 5-phosphate (non-oxidative stage)
Step 2 of 3: transaldolase (EC 2.2.1.2). Genes: ENSPCOG00000018282.1 (A0A2K6FH90)
  D-sedoheptulose 7-phosphate + D-glyceraldehyde 3-phosphate = D-erythrose 4-phosphate + beta-D-fructose 6-phosphate [RHEA:17053]

Sub-pathway: D-ribulose 5-phosphate from D-glucose 6-phosphate (oxidative stage)
Step 1 of 3: glucose-6-phosphate dehydrogenase (NADP(+)) (EC 1.1.1.49); glucose-6-phosphate dehydrogenase [NAD(P)(+)] (EC 1.1.1.363). Genes: ENSPCOG00000028512.1 (A0A2K6GYV4)
  D-glucose 6-phosphate + NADP(+) = 6-phospho-D-glucono-1,5-lactone + NADPH + H(+) [RHEA:15841]
Step 2 of 3: 6-phosphogluconolactonase (EC 3.1.1.31). Genes: ENSPCOG00000028323.1 (A0A2K6GY01)
  6-phospho-D-glucono-1,5-lactone + H2O = 6-phospho-D-gluconate + H(+) [RHEA:12556]
Step 2 of 3: 6-phosphogluconolactonase (EC 3.1.1.31); glucose-6-phosphate dehydrogenase (NADP(+)) (EC 1.1.1.49); glucose-6-phosphate dehydrogenase [NAD(P)(+)] (EC 1.1.1.363); glucose 1-dehydrogenase [NAD(P)(+)] (EC 1.1.1.47). Genes: ENSPCOG00000027511.1 (A0A2K6GTL0)
  6-phospho-D-glucono-1,5-lactone + H2O = 6-phospho-D-gluconate + H(+) [RHEA:12556]
  D-glucose 6-phosphate + NADP(+) = 6-phospho-D-glucono-1,5-lactone + NADPH + H(+) [RHEA:15841]
  D-glucose 6-phosphate + NAD(+) = 6-phospho-D-glucono-1,5-lactone + NADH + H(+) [RHEA:38215]
  2-deoxy-D-glucose 6-phosphate + NAD(+) = 2-deoxy-6-phospho-D-glucono-1,5-lactone + NADH + H(+) [RHEA:62064]
  D-galactose 6-phosphate + NAD(+) = 6-phospho-D-galactono-1,5-lactone + NADH + H(+) [RHEA:62076]
  2-deoxy-D-glucose 6-phosphate + NADP(+) = 2-deoxy-6-phospho-D-glucono-1,5-lactone + NADPH + H(+) [RHEA:62068]
  D-glucose 6-sulfate + NADP(+) = 6-sulfo-D-glucono-1,5-lactone + NADPH + H(+) [RHEA:62080]
  D-glucose + NADP(+) = D-glucono-1,5-lactone + NADPH + H(+) [RHEA:14405]
  D-galactose 6-phosphate + NADP(+) = 6-phospho-D-galactono-1,5-lactone + NADPH + H(+) [RHEA:62072]
  D-glucosamine 6-phosphate + NADP(+) = 2-amino-2-deoxy-6-phospho-D-glucono-1,5-lactone + NADPH + 2 H(+) [RHEA:62088]
  D-glucose + NAD(+) = D-glucono-1,5-lactone + NADH + H(+) [RHEA:14293]
Step 3 of 3: phosphogluconate dehydrogenase (NADP(+)-dependent, decarboxylating) (EC 1.1.1.44). Genes: ENSPCOG00000028410.1 (A0A2K6GYG0)
  6-phospho-D-gluconate + NADP(+) = D-ribulose 5-phosphate + CO2 + NADPH [RHEA:10116]

Not placed at a step:
Other members. Genes: ENSPCOG00000012822.1 (A0A2K6ERY4)
